Organism: Aspergillus thermomutatus. Proteins placed by automatic annotation (unreviewed entries).

Sub-pathway: protein N(6)-(lipoyl)lysine from octanoyl-[acyl-carrier-protein]
Step 1 of 2: lipoyl(octanoyl) transferase (EC 2.3.1.181). Genes: CDV56_104757 (A0A397H2C6)
  octanoyl-[ACP] + L-lysyl-[protein] = N(6)-octanoyl-L-lysyl-[protein] + holo-[ACP] + H(+) [RHEA:17665]
Step 2 of 2: lipoyl synthase (EC 2.8.1.8). Genes: CDV56_101779 (A0A397H2B6)
  [[Fe-S] cluster scaffold protein carrying a second [4Fe-4S](2+) cluster] + N(6)-octanoyl-L-lysyl-[protein] + 2 oxidized [2Fe-2S]-[ferredoxin] + 2 S-adenosyl-L-methionine + 4 H(+) = [[Fe-S] cluster scaffold protein] + N(6)-[(R)-dihydrolipoyl]-L-lysyl-[protein] + 4 Fe(3+) + 2 hydrogen sulfide + 2 5'-deoxyadenosine + 2 L-methionine + 2 reduced [2Fe-2S]-[ferredoxin] [RHEA:16585]

Pathway: protein lipoylation via endogenous pathway (protein modification) in Aspergillus thermomutatus.
